Lipid A biosynthesis in Desulfosporosinus orientis DSM 765

Genome GCF_000235605.1 (Clostridia); 1 of 9 orthologous groups present.

- LpxD, UDP-3-O-[3-hydroxymyristoyl] glucosamine N-acyltransferase (COG1044; EC 2.3.1.191): DESOR_RS25680 (WP_014187516.1, 281 aa)
Not found in this genome: LpxA (COG1043), LpxC (COG0774), LpxB (COG0763), LpxK (COG1663), KdsA (COG2877), KdsB (COG1212), KdtA (COG1519), LpxP (COG1560)
